EMBL GEMs Pseudomonas yangmingensis DSM 24213: Histidine metabolism
Organism: Pseudomonas yangmingensis DSM 24213
10 reactions and 12 genes.
The model file names no subsystems; reactions are grouped by the subsystem or pathway that their identifiers have in BiGG, VMH, KEGG or MetaCyc, so a group may be only a fragment of its pathway.

- ATP + Alpha-D-Ribose 5-phosphate <=> AMP + H+ + 5-Phospho-alpha-D-ribose 1-diphosphate in the cytosol. Phosphoribosylpyrophosphate synthetase (EC 2.7.6.1), encoded by WP_093472340.1 or WP_093477669.1.
- ATP + 5-Phospho-alpha-D-ribose 1-diphosphate => Diphosphate + 1-(5-Phosphoribosyl)-ATP in the cytosol. ATP phosphoribosyltransferase (EC 2.4.2.17), encoded by WP_093472069.1.
- H2O + 1-(5-Phosphoribosyl)-ATP => H+ + Diphosphate + 1-(5-Phosphoribosyl)-AMP in the cytosol. Phosphoribosyl-ATP pyrophosphatase (EC 3.6.1.31), encoded by WP_093475618.1.
- H2O + 1-(5-Phosphoribosyl)-AMP => 1-(5-Phosphoribosyl)-5-[(5-phosphoribosylamino)methylideneamino]imidazole-4-carboxamide in the cytosol. Phosphoribosyl-AMP cyclohydrolase (EC 3.5.4.19), encoded by WP_093475615.1.
- 1-(5-Phosphoribosyl)-5-[(5-phosphoribosylamino)methylideneamino]imidazole-4-carboxamide <=> 5-[(5-phospho-1-deoxyribulos-1-ylamino)methylideneamino]-1-(5-phosphoribosyl)imidazole-4-carboxamide in the cytosol. 1-(5-phosphoribosyl)-5-[(5-phosphoribosylamino)methylideneamino)imidazole-4-carboxamide isomerase (EC 5.3.1.16), encoded by WP_093476472.1.
- L-Glutamine + 5-[(5-phospho-1-deoxyribulos-1-ylamino)methylideneamino]-1-(5-phosphoribosyl)imidazole-4-carboxamide => 5-Amino-1-(5-Phospho-D-ribosyl)imidazole-4-carboxamide + D-erythro-1-(Imidazol-4-yl)glycerol 3-phosphate + L-Glutamate + H+ in the cytosol. Imidazole-glycerol-3-phosphate synthase (EC 4.1.3.-), encoded by WP_093476470.1 and WP_093476474.1.
- D-erythro-1-(Imidazol-4-yl)glycerol 3-phosphate => H2O + 3-(Imidazol-4-yl)-2-oxopropyl phosphate in the cytosol. Imidazoleglycerol-phosphate dehydratase (EC 4.2.1.19), encoded by WP_093476476.1.
- L-Glutamate + 3-(Imidazol-4-yl)-2-oxopropyl phosphate => 2-Oxoglutarate + L-Histidinol phosphate in the cytosol. Histidinol-phosphate transaminase (EC 2.6.1.9), encoded by WP_093471171.1.
- H2O + L-Histidinol phosphate => L-Histidinol + Phosphate in the cytosol. Histidinol-phosphatase (EC 3.1.3.15), encoded by WP_093474657.1.
- H2O + L-Histidinol + 2 NAD+ => 3 H+ + L-Histidine + 2 NADH in the cytosol. Histidinol dehydrogenase (EC 1.1.1.23), encoded by WP_093471170.1.